Pentose phosphate pathway - Aurantimicrobium photophilum
KEGG pathway aum00030
Organism: Aurantimicrobium photophilum (Prokaryotes > Bacteria > Actinomycetota > Aurantimicrobium)
Projected from a reference pathway through KEGG orthologs, so not all of it need apply to this organism.
Class: Metabolism > Carbohydrate metabolism

The pentose phosphate pathway is a process of glucose turnover that produces NADPH as reducing equivalents and pentoses as essential parts of nucleotides. There are two different phases in the pathway. One is irreversible oxidative phase in which glucose-6P is converted to ribulose-5P by oxidative decarboxylation, and NADPH is generated. The other is reversible non-oxidative phase in which phosphorylated sugars are interconverted to generate xylulose-5P, ribulose-5P, and ribose-5P. Phosphoribosyl pyrophosphate (PRPP) formed from ribose-5P is an activated compound used in the biosynthesis of histidine and purine/pyrimidine nucleotides. This pathway map also shows the Entner-Doudoroff pathway where 6-P-gluconate is dehydrated and then cleaved into pyruvate and glyceraldehyde-3P.

## Pentose phosphate pathway (Pentose phosphate cycle) (module M00004, complete in this genome)
1. beta-D-Glucose 6-phosphate => D-Glucono-1,5-lactone 6-phosphate. beta-D-Glucose 6-phosphate + NADP+ <=> D-Glucono-1,5-lactone 6-phosphate + NADPH + H+ (R02736, EC 1.1.1.363, 1.1.1.49). Catalysed by glucose-6-phosphate 1-dehydrogenase: AURMO_00672. Alternatively: beta-D-Glucose 6-phosphate + NAD+ <=> D-Glucono-1,5-lactone 6-phosphate + NADH + H+ (R10907, EC 1.1.1.363). Catalysed by glucose-6-phosphate 1-dehydrogenase: AURMO_00672.
2. D-Glucono-1,5-lactone 6-phosphate => 6-Phospho-D-gluconate. D-Glucono-1,5-lactone 6-phosphate + H2O <=> 6-Phospho-D-gluconate (R02035, EC 3.1.1.31). Catalysed by 6-phosphogluconolactonase: AURMO_00670.
3. 6-Phospho-D-gluconate => D-Ribulose 5-phosphate. 6-Phospho-D-gluconate + NADP+ <=> D-Ribulose 5-phosphate + CO2 + NADPH + H+ (R01528, EC 1.1.1.44). Catalysed by 6-phosphogluconate dehydrogenase: AURMO_01345. Alternatively: 6-Phospho-D-gluconate + NAD+ <=> D-Ribulose 5-phosphate + CO2 + NADH + H+ (R10221, EC 1.1.1.343). Catalysed by 6-phosphogluconate dehydrogenase: AURMO_01345.
4. D-Ribulose 5-phosphate <=> D-Xylulose 5-phosphate (R01529, EC 5.1.3.1). Catalysed by ribulose-phosphate 3-epimerase: AURMO_00819.
5. From the product of step 3: D-Ribulose 5-phosphate <=> D-Ribose 5-phosphate. D-Ribose 5-phosphate <=> D-Ribulose 5-phosphate (R01056, EC 5.3.1.6). Catalysed by ribose 5-phosphate isomerase B: AURMO_00050, AURMO_00921, AURMO_01057.
6. D-Ribose 5-phosphate + D-Xylulose 5-phosphate <=> Sedoheptulose 7-phosphate + D-Glyceraldehyde 3-phosphate. Sedoheptulose 7-phosphate + D-Glyceraldehyde 3-phosphate <=> D-Ribose 5-phosphate + D-Xylulose 5-phosphate (R01641, EC 2.2.1.1). Catalysed by transketolase: AURMO_00675, AURMO_01285, AURMO_01286.
7. Sedoheptulose 7-phosphate + D-Glyceraldehyde 3-phosphate <=> D-Erythrose 4-phosphate + D-Fructose 6-phosphate (R08575, EC 2.2.1.2). Catalysed by transaldolase: AURMO_00674.
8. D-Erythrose 4-phosphate + D-Xylulose 5-phosphate <=> D-Fructose 6-phosphate + D-Glyceraldehyde 3-phosphate. D-Fructose 6-phosphate + D-Glyceraldehyde 3-phosphate <=> D-Erythrose 4-phosphate + D-Xylulose 5-phosphate (R01067, EC 2.2.1.1). Catalysed by transketolase: AURMO_00675, AURMO_01285, AURMO_01286.
9. D-Fructose 6-phosphate <=> alpha-D-Glucose 6-phosphate. alpha-D-Glucose 6-phosphate <=> D-Fructose 6-phosphate (R13199, EC 5.3.1.9). Catalysed by glucose-6-phosphate isomerase: AURMO_00673.
10. alpha-D-Glucose 6-phosphate <=> beta-D-Glucose 6-phosphate (R02739, EC 5.3.1.9). Catalysed by glucose-6-phosphate isomerase: AURMO_00673.

## Formaldehyde assimilation, ribulose monophosphate pathway (module M00345, partly present)
1. D-Ribulose 5-phosphate + Formaldehyde <=> D-arabino-Hex-3-ulose 6-phosphate. Reaction R05338. No gene is listed for this step.
2. D-arabino-Hex-3-ulose 6-phosphate <=> D-Fructose 6-phosphate. Reaction R05339. No gene is listed for this step.
3. D-Fructose 6-phosphate => D-Fructose 1,6-bisphosphate. ATP + D-Fructose 6-phosphate <=> ADP + D-Fructose 1,6-bisphosphate (R00756, EC 2.7.1.11). Catalysed by ATP-dependent phosphofructokinase / diphosphate-dependent phosphofructokinase: AURMO_01293.
4. D-Fructose 1,6-bisphosphate <=> D-Glyceraldehyde 3-phosphate. D-Fructose 1,6-bisphosphate <=> Glycerone phosphate + D-Glyceraldehyde 3-phosphate (R01068, EC 4.1.2.13). Catalysed by fructose-bisphosphate aldolase, class II: AURMO_01249.

## Further reactions
D-Ribose 5-phosphate <=> 5-Phospho-alpha-D-ribose 1-diphosphate. ATP + D-Ribose 5-phosphate <=> AMP + 5-Phospho-alpha-D-ribose 1-diphosphate (R01049, EC 2.7.6.1). Catalysed by ribose-phosphate pyrophosphokinase: AURMO_01350.
D-Fructose 6-phosphate <=> D-Fructose 1,6-bisphosphate. Diphosphate + D-Fructose 6-phosphate <=> Orthophosphate + D-Fructose 1,6-bisphosphate (R00764, EC 2.7.1.90). Catalysed by ATP-dependent phosphofructokinase / diphosphate-dependent phosphofructokinase: AURMO_01293.
D-Fructose 1,6-bisphosphate => D-Fructose 6-phosphate. D-Fructose 1,6-bisphosphate + H2O <=> D-Fructose 6-phosphate + Orthophosphate (R00762, EC 3.1.3.11). Catalysed by fructose-1,6-bisphosphatase II: AURMO_01248.
alpha-D-Glucose 6-phosphate <=> beta-D-Fructose 6-phosphate (R02740, EC 5.3.1.9). Catalysed by glucose-6-phosphate isomerase: AURMO_00673.
alpha-D-Ribose 1-phosphate <=> D-Ribose 5-phosphate (R01057, EC 5.4.2.2). Catalysed by phosphoglucomutase: AURMO_00084.
2-Deoxy-D-ribose 5-phosphate <=> D-Glyceraldehyde 3-phosphate. 2-Deoxy-D-ribose 5-phosphate <=> D-Glyceraldehyde 3-phosphate + Acetaldehyde (R01066, EC 4.1.2.4). Catalysed by deoxyribose-phosphate aldolase: AURMO_01526.

## Modules complete in this genome
Pentose phosphate pathway (Pentose phosphate cycle) (M00004)
PRPP biosynthesis, ribose-5P => PRPP (M00005)
Pentose phosphate pathway, oxidative phase, glucose-6P => ribulose-5P (M00006)
Pentose phosphate pathway, non-oxidative phase, fructose-6P => ribose-5P (M00007)
